Organism: Davidia involucrata
Source: MapMan bin assignment (PLAZA 5.0)

Genes assigned to this bin (2):
- Dinv27994
- Dinv22891

MapMan bin: Lipid metabolism > galactolipid and sulfolipid biosynthesis > UDP-sulfoquinovose synthase
Identifier: 5.3.6
Parent bin: Lipid metabolism > galactolipid and sulfolipid biosynthesis
